# Coenzyme metabolism > iron-sulfur cluster assembly machinery > cytosolic CIA system > assembly phase > electron donor complex > component TAH18

Organism: Fragaria vesca
Source: MapMan bin assignment (PLAZA 5.0)

Genes assigned to this bin (1):
- FvH4_6g45220

Identifier: 7.11.3.1.1.2
Parent bin: Coenzyme metabolism > iron-sulfur cluster assembly machinery > cytosolic CIA system > assembly phase > electron donor complex
